Glycolysis in Marinilongibacter aquaticus YYF0007

Genome GCF_020149935.1 (Bacteroidota); 10 of 18 orthologous groups present.

- Pgi, Glucose-6-phosphate isomerase (COG0166; EC 5.3.1.9): LAG90_RS00880 (WP_261450336.1, 550 aa)
- PfkA, 6-phosphofructokinase, ATP- or PPi-dependent (COG0205; EC 2.7.1.11;EC 2.7.1.90): LAG90_RS08450 (WP_261451976.1, 324 aa)
- RbsK, 6-phosphofructokinase, ribokinase family (COG0524; EC 2.7.1.11): LAG90_RS03865 (WP_261450979.1, 310 aa), LAG90_RS14755 (WP_261448675.1, 304 aa), LAG90_RS15200 (WP_261448867.1, 346 aa)
- Fba, Fructose bisphosphate aldolase, class II (COG0191; EC 4.1.2.13): LAG90_RS14420 (WP_261448538.1, 360 aa)
- TpiA, Triosephosphate isomerase (COG0149; EC 5.3.1.1): LAG90_RS10340 (WP_261447267.1, 255 aa)
- GapA, Glyceraldehyde-3-phosphate dehydrogenase (COG0057; EC 1.2.1.12): LAG90_RS02155 (WP_261450587.1, 335 aa)
- Pgk, 3-phosphoglycerate kinase (COG0126; EC 2.7.2.3): LAG90_RS16140 (WP_261449193.1, 395 aa)
- GpmI, Phosphoglycerate mutase, BPG-independent (COG0696; EC 5.4.2.12): LAG90_RS00180 (WP_261450189.1, 511 aa)
- Eno, Enolase (COG0148; EC 4.2.1.11): LAG90_RS04010 (WP_261451007.1, 427 aa)
- PykF, Pyruvate kinase (COG0469; EC 2.7.1.40): LAG90_RS13485 (WP_261448101.1, 485 aa)
Not found in this genome: Glk (COG0837), Hxk (COG5026), OxdD (COG2140), Pfk2 (COG4809), Fba1 (COG3588), FbaB (COG1830), GpmA (COG0588), ApgM (COG3635)
